S-adenosyl-L-methionine biosynthesis in Achromobacter insolitus

Class: Amino-acid biosynthesis. Proteins placed by automatic annotation (unreviewed entries).

Sub-pathway: S-adenosyl-L-methionine from L-methionine
Step 1 of 1: methionine adenosyltransferase (EC 2.5.1.6). Genes: metK (LMG6000_02862, A0A6S7FCT8)
  L-methionine + ATP + H2O = S-adenosyl-L-methionine + phosphate + diphosphate [RHEA:21080]
